Pathway: Styrene degradation - Neopusillimonas aestuarii
KEGG pathway pud00643
Organism: Neopusillimonas aestuarii (Prokaryotes > Bacteria > Betaproteobacteria > Neopusillimonas)
Derived from the reference map by orthology, which does not show that the pathway is active here.
Only part of this genome's gene assignments is listed here.
Class: Metabolism > Xenobiotics biodegradation and metabolism

Reactions:
Homogentisate => 4-Maleylacetoacetate. Homogentisate + Oxygen <=> 4-Maleylacetoacetate (R02519, EC 1.13.11.5). Catalysed by homogentisate 1,2-dioxygenase: G9Q38_00340.
4-Maleylacetoacetate <=> 4-Fumarylacetoacetate (R03181, EC 5.2.1.2). Catalysed by maleylacetoacetate isomerase: maiA (G9Q38_03210).
4-Fumarylacetoacetate => Fumarate + Acetoacetate. Acetoacetate + Fumarate <=> 4-Fumarylacetoacetate + H2O (R01364, EC 3.7.1.2). Catalysed by fumarylacetoacetase: fahA (G9Q38_00335).
Acrylic acid => Propenoyl-CoA. Acetyl-CoA + Acrylic acid <=> Acetate + Propenoyl-CoA (R05509, EC 2.8.3.12). Catalysed by glutaconate CoA-transferase, subunit A: G9Q38_02285; glutaconate CoA-transferase, subunit B: G9Q38_02280.
Acrylamide => Acrylic acid. Acrylic acid + Ammonia <=> Acrylamide + H2O (R05551, EC 3.5.1.4). Catalysed by amidase: G9Q38_04290, G9Q38_10515.
3-Vinylcatechol => 2-Hydroxy-6-oxoocta-2,4,7-trienoate. 3-Vinylcatechol + Oxygen <=> 2-Hydroxy-6-oxoocta-2,4,7-trienoate (R05404, EC 1.13.11.2). Catalysed by catechol 2,3-dioxygenase: G9Q38_03600.
2-Phenylacetamide => Phenylacetic acid. 2-Phenylacetamide + H2O <=> Phenylacetic acid + Ammonia (R02540, EC 3.5.1.4). Catalysed by amidase: G9Q38_04290, G9Q38_10515.
Phenylacetonitrile => Phenylacetic acid. Phenylacetonitrile + 2 H2O <=> Phenylacetic acid + Ammonia (R07855, EC 3.5.5.1). Catalysed by nitrilase: G9Q38_03175, G9Q38_04385.
